GMP biosynthesis in Roseicella aquatilis

Class: Purine metabolism. Proteins placed by automatic annotation (unreviewed entries).

Sub-pathway: GMP from XMP (L-Gln route)
Step 1 of 1: GMP synthase (glutamine-hydrolyzing) (EC 6.3.5.2). Genes: guaA (EXY23_14575, A0A4V2WKT7)
  XMP + L-glutamine + ATP + H2O = GMP + L-glutamate + AMP + diphosphate + 2 H(+) [RHEA:11680]
